L-lysine biosynthesis via DAP pathway in Mycolicibacterium vulneris

Class: Amino-acid biosynthesis. Proteins placed by automatic annotation (unreviewed entries).

Sub-pathway: (S)-tetrahydrodipicolinate from L-aspartate
Step 1 of 4: aspartate kinase (EC 2.7.2.4). Genes: B8W69_15655 (A0A1X2KY22)
  L-aspartate + ATP = 4-phospho-L-aspartate + ADP [RHEA:23776]
Step 2 of 4: aspartate-semialdehyde dehydrogenase (EC 1.2.1.11). Genes: asd (B8W69_15660, A0A1X2KY78)
  L-aspartate 4-semialdehyde + phosphate + NADP(+) = 4-phospho-L-aspartate + NADPH + H(+) [RHEA:24284]
Step 3 of 4: 4-hydroxy-tetrahydrodipicolinate synthase (EC 4.3.3.7). Genes: dapA (B8W69_13890, A0A1X2L0A5)
  L-aspartate 4-semialdehyde + pyruvate = (2S,4S)-4-hydroxy-2,3,4,5-tetrahydrodipicolinate + H2O + H(+) [RHEA:34171]
Step 4 of 4: 4-hydroxy-tetrahydrodipicolinate reductase (EC 1.17.1.8). Genes: dapB (B8W69_26740, A0A1X2KKH0)
  (S)-2,3,4,5-tetrahydrodipicolinate + NAD(+) + H2O = (2S,4S)-4-hydroxy-2,3,4,5-tetrahydrodipicolinate + NADH + H(+) [RHEA:35323]
  (S)-2,3,4,5-tetrahydrodipicolinate + NADP(+) + H2O = (2S,4S)-4-hydroxy-2,3,4,5-tetrahydrodipicolinate + NADPH + H(+) [RHEA:35331]

Sub-pathway: LL-2,6-diaminopimelate from (S)-tetrahydrodipicolinate (succinylase route)
Step 1 of 3: 2,3,4,5-tetrahydropyridine-2,6-dicarboxylate N-succinyltransferase (EC 2.3.1.117). Genes: dapD (B8W69_24835, A0A1X2KN39)
  (S)-2,3,4,5-tetrahydrodipicolinate + succinyl-CoA + H2O = (S)-2-succinylamino-6-oxoheptanedioate + CoA [RHEA:17325]

Sub-pathway: DL-2,6-diaminopimelate from LL-2,6-diaminopimelate
Step 1 of 1: diaminopimelate epimerase (EC 5.1.1.7). Genes: dapF (B8W69_14015, A0A1X2KZZ4)
  (2S,6S)-2,6-diaminopimelate = meso-2,6-diaminopimelate [RHEA:15393]

Sub-pathway: L-lysine from DL-2,6-diaminopimelate
Step 1 of 1: diaminopimelate decarboxylase (EC 4.1.1.20). Genes: lysA (B8W69_10945, A0A1X2L4K1), lysA (B8W69_06260, A0A1X2L9L1)
  meso-2,6-diaminopimelate + H(+) = L-lysine + CO2 [RHEA:15101]
